Virion - Lassa virus and SFTS virus - Montipora capricornis (leaf plate montipora)
KEGG pathway mcaz03273
Organism: Montipora capricornis (leaf plate montipora) (Eukaryotes > Animals > other Eumetazoa > Cnidarians)
Derived from the reference map by orthology, which does not show that the pathway is active here.
Only part of this genome's gene assignments is listed here.
Class: Genetic Information Processing > Information processing in viruses

Genes:
  138029198: lysosome-associated membrane glycoprotein 1-like [K06528]
  138059461: myosin heavy chain 9/10/11/14 [K10352]
  138017884: protocadherin delta 1 [K16498]
